# Nucleotide excision repair - Halomonas beimenensis
KEGG pathway hbe03420
Organism: Halomonas beimenensis (Prokaryotes > Bacteria > other Gammaproteobacteria > Halomonas)
Genes are placed on KEGG's reference pathway by orthology. The organism may not use every step.
Class: Genetic Information Processing > Replication and repair

Genes
- BEI_3131: DNA ligase (NAD(+)) [K01972; EC 6.5.1.2]
- BEI_3481: DNA ligase (NAD(+)) [K01972; EC 6.5.1.2]
- BEI_0267: DNA polymerase I [K02335; EC 2.7.7.7]
- BEI_1258: UvrD/REP helicase [K03657; EC 5.6.2.4]
- BEI_3758: ATP-dependent DNA helicase UvrD/PcrA [K03657; EC 5.6.2.4]
- uvrA (BEI_3409): excinuclease ABC subunit A [K03701]
- uvrB (BEI_1880): excinuclease ABC subunit B [K03702]
- uvrC (BEI_1510): excinuclease ABC subunit C [K03703]
- mfd (BEI_2169): transcription-repair coupling factor [K03723; EC 5.6.2.4]
- BEI_0342: DinG family ATP-dependent helicase [K10844; EC 5.6.2.3]
